PpGpp biosynthesis in Anaerocolumna xylanovorans DSM 12503

Class: Purine metabolism. Proteins placed by automatic annotation (unreviewed entries).

Sub-pathway: ppGpp from GTP
Step 1 of 2: GTP diphosphokinase (EC 2.7.6.5). Genes: SAMN02745217_02853 (A0A1M7YDN5)
  GTP + ATP = guanosine 3'-diphosphate 5'-triphosphate + AMP [RHEA:22088]

Not placed at a step:
Other members. Genes: SAMN02745217_02430 (A0A1M7YB18), SAMN02745217_04362 (A0A1M7YMY3)
